Teichoic acid biosynthesis - Desulfobulbus oligotrophicus
KEGG pathway dog00552
Organism: Desulfobulbus oligotrophicus (Prokaryotes > Bacteria > Thermodesulfobacteriota > Desulfobulbus)
The steps and any description are KEGG's general ones. This genome's genes are matched to them by orthology.
Class: Metabolism > Glycan biosynthesis and metabolism

Teichoic acids (TAs) are a class of cell surface glycopolymers found in the cell wall of Gram-positive bacteria. They are anionic polymers consisting of glycerol phosphate (GroP) or ribitol phosphate (RboP) repeat units linked by phosphodiester bonds. There are two types of teichoic acids: wall teichoic acid (WTA), which is attached to peptidoglycan by a disaccharide linkage unit, and lipoteichoic acid (LTA), which is attached to the plasma membrane by the Glc-DAG anchor. The repat units of both WTA and LTA may further be modified by glycosyl residues and/or D-alanine esters, generating structural variations.

## Reactions
* di-trans,poly-cis-Undecaprenyl diphosphate => di-trans,poly-cis-Undecaprenyl phosphate. di-trans,poly-cis-Undecaprenyl diphosphate + H2O <=> di-trans,poly-cis-Undecaprenyl phosphate + Orthophosphate (R05627, EC 3.6.1.27). Catalysed by undecaprenyl-diphosphatase: HP555_05060.
